Cell wall organisation > cutin and suberin > cuticular lipid formation > alkane-forming pathway
Lotus japonicus, MapMan bin assignment (PLAZA 5.0)

Identifier: 21.9.1.7
Parent bin: Cell wall organisation > cutin and suberin > cuticular lipid formation
Child terms with annotated genes: Cell wall organisation > cutin and suberin > cuticular lipid formation > alkane-forming pathway > CER1-CER3 alkane-forming complex (13)

Cell wall organisation > cutin and suberin > cuticular lipid formation > alkane-forming pathway > CER1-CER3 alkane-forming complex (13):
Lj1g0000338, Lj1g0006776, Lj1g0009233, Lj1g0011889, Lj1g0019263, Lj2g0012271, Lj3g0004579, Lj3g0004607, Lj3g0010071, Lj3g0010571, Lj3g0027974, Lj4g0028054, Lj6g0016166
